MapMan bin: Protein homeostasis > ubiquitin-proteasome system > ubiquitin-fold protein conjugation > Cullin-based ubiquitylation complexes > CUL3-BTB E3 ubiquitin ligase complexes > BTB/POZ substrate adaptor activities > substate adaptor (BT)
Species: Aquilegia oxysepala
Database: MapMan bin assignment (PLAZA 5.0)
Identifier: 19.2.2.8.2.2.4
Parent bin: Protein homeostasis > ubiquitin-proteasome system > ubiquitin-fold protein conjugation > Cullin-based ubiquitylation complexes > CUL3-BTB E3 ubiquitin ligase complexes > BTB/POZ substrate adaptor activities

Genes assigned to this bin (6):
Aqoxy3G00658, Aqoxy3G01364, Aqoxy5G01598, Aqoxy5G03636, Aqoxy6G02658, Aqoxy6G02661
